L-phenylalanine biosynthesis in Thermoanaerobacterium thermosaccharolyticum DSM 571

Class: Amino-acid biosynthesis. Proteins placed by automatic annotation (unreviewed entries).

Sub-pathway: phenylpyruvate from prephenate
Step 1 of 1: prephenate dehydratase (EC 4.2.1.51). Genes: pheA (Tthe_1632, D9TPX2)
  prephenate + H(+) = 3-phenylpyruvate + CO2 + H2O [RHEA:21648]
